Molybdopterin biosynthesis in Micromonas commoda

Class: Cofactor biosynthesis. Proteins placed by automatic annotation (unreviewed entries).

Member: molybdopterin synthase (EC 2.8.1.12). Genes: CNX6 (MICPUN_85418, C1FHS7)
  2 [molybdopterin-synthase sulfur-carrier protein]-C-terminal-Gly-aminoethanethioate + cyclic pyranopterin phosphate + H2O = molybdopterin + 2 [molybdopterin-synthase sulfur-carrier protein]-C-terminal Gly-Gly + 2 H(+) [RHEA:26333]
Member: molybdopterin molybdotransferase (EC 2.10.1.1); molybdopterin adenylyltransferase (EC 2.7.7.75). Genes: CNX1E (MICPUN_79735, C1E0P1)
  adenylyl-molybdopterin + molybdate = Mo-molybdopterin + AMP + H(+) [RHEA:35047]
  molybdopterin + ATP + H(+) = adenylyl-molybdopterin + diphosphate [RHEA:31331]
Member: cyclic pyranopterin monophosphate synthase (EC 4.6.1.17). Genes: CNX3 (MICPUN_113905, C1FEM6)
  (8S)-3',8-cyclo-7,8-dihydroguanosine 5'-triphosphate = cyclic pyranopterin phosphate + diphosphate [RHEA:49580]
Member: cyclic pyranopterin monophosphate synthase (EC 4.6.1.17); GTP 3',8-cyclase (EC 4.1.99.22). Genes: CNX2 (MICPUN_83859, C1EBA6)
  (8S)-3',8-cyclo-7,8-dihydroguanosine 5'-triphosphate = cyclic pyranopterin phosphate + diphosphate [RHEA:49580]
  GTP + AH2 + S-adenosyl-L-methionine = (8S)-3',8-cyclo-7,8-dihydroguanosine 5'-triphosphate + 5'-deoxyadenosine + L-methionine + A + H(+) [RHEA:49576]
Other members. Genes: CNX7 (MICPUN_64811, C1EJ53)
